EMBL GEMs Aquimarina macrocephali JAMB N27: Tyrosine metabolism
Organism: Aquimarina macrocephali JAMB N27
6 reactions and 6 genes.
The model file names no subsystems; reactions are grouped by the subsystem or pathway that their identifiers have in BiGG, VMH, KEGG or MetaCyc, so a group may be only a fragment of its pathway.

reaction | equation | compartment | EC | gene rule | PMID
4 Hydroxyphenylpyruvateoxygen oxidoreductase | 3-(4-Hydroxyphenyl)pyruvate + O2 -> CO2 + Homogentisate | cytosol | 1.13.11.27 | WP_024768365.1 or WP_024771808.1 | -
Homogentisateoxygen 1 2 oxidoreductase  decyclizing | O2 + Homogentisate -> H+ + 4 Maleylacetoacetate | cytosol | 1.13.11.5 | - | -
Maleylacetoacetate isomerase | 4 Maleylacetoacetate -> 4 Fumarylacetoacetate | cytosol | 5.2.1.2 | - | -
Fumarylacetoacetase | H2O + 4 Fumarylacetoacetate -> Acetoacetate + Fumarate + H+ | cytosol | 3.7.1.2 | WP_024770457.1 | -
2-hydroxyhepta-2,4-diene-1,7-dioate isomerase | 2-Hydroxyhepta-2-4-dienedioate <-> 2-Oxohept-3-ene-1,7-dioate | cytosol | - | WP_024771299.1 or WP_024772172.1 | -
2-oxo-hept-3-ene-1,7-dioate hydratase | H2O + 2-Oxohept-3-ene-1,7-dioate -> 2,4-Dihydroxyhept-2-enedioate | cytosol | 4.2.1.- | WP_024772170.1 | -

Genes: WP_024768365.1, WP_024771808.1, WP_024770457.1, WP_024771299.1, WP_024772172.1, WP_024772170.1